# Growth hormone synthesis, secretion and action - Aotus nancymaae (Ma's night monkey)
KEGG pathway anan04935
Organism: Aotus nancymaae (Ma's night monkey) (Eukaryotes > Animals > Mammals > Primates)
The steps and any description are KEGG's general ones. This genome's genes are matched to them by orthology.
Class: Organismal Systems > Endocrine system

Interactions and regulation (reference wiring, genes placed by orthology)
* Key: -> activation, -| inhibition, => induced expression, =| repressed expression, --- binding, -+- dissociation, ..> indirect effect, -/- lost interaction, ... state change.
* GHRH -> GHRHR
* GHRHR -> 105727565 [GNAS]/105727567 [GNAS]
* 105727565 [GNAS]/105727567 [GNAS] -> ADCY1 group (ADCY1, ADCY2, ADCY3, ADCY4, ADCY5, ADCY6, ADCY7, ADCY8, ADCY9)
* ADCY1 group -> 3',5'-Cyclic AMP
* 3',5'-Cyclic AMP -> PRKACB group (PRKACB, PRKACG, PRKACA, 105718960 [PKA], 105731947 [PKA])
* PRKACB group -> CREB1 group (CREB1, ATF2, ATF4, CREB3L3, CREB3L1, CREB3, CREB3L2, CREB3L4, CREB5, ATF6B) (phosphorylation)
* PRKACB group -> CACNA1S group (CACNA1S, CACNA1C, CACNA1D, CACNA1F) (indirect effect)
* CREB1 group => POU1F1; FOS
* FOS => 110568898 [GH] group (110568898 [GH], 135271675 [GH], 135271676 [GH], 135271677 [GH], 135271678 [GH], 135271707 [GH], 135271710 [GH])
* POU1F1 => 110568898 [GH] group
* SST -> SSTR1 group (SSTR1, SSTR2, SSTR3, SSTR5)
* SSTR1 group -> GNAI1/GNAI2/GNAI3
* GNAI1/GNAI2/GNAI3 -| ADCY1 group
* GHRL -> GHSR
* GHSR -> GNA11/105725245 [GNAQ]
* GHSR --- MRAP2
* GNA11/105725245 [GNAQ] -> PLCB1 group (PLCB1, PLCB4, PLCB2, PLCB3)
* PLCB1 group -> Diacylglycerol; D-myo-Inositol 1,4,5-trisphosphate
* Diacylglycerol -> PRKCA/PRKCB/PRKCG
* D-myo-Inositol 1,4,5-trisphosphate -> ITPR1/ITPR2/ITPR3
* Calcium cation -> PRKCA/PRKCB/PRKCG
* PRKCA/PRKCB/PRKCG -> CACNA1S group
* 110568898 [GH] group -> GHR
* GHR -> JAK2
* JAK2 -> PLCG1/PLCG2; SHC1 group (SHC1, SHC2, SHC3, SHC4); STAT1 group (STAT1, STAT3, 105711173 [STAT5A], 105711172 [STAT5B]); IRS1/IRS2/IRS4; PTK2
* PLCG1/PLCG2 -> Diacylglycerol; D-myo-Inositol 1,4,5-trisphosphate
* SHC1 group -> GRB2
* GRB2 -> SOS1/SOS2
* SOS1/SOS2 -> HRAS group (HRAS, KRAS, NRAS, 105730743 [NRAS])
* HRAS group -> RAF1
* RAF1 -> MAP2K1/MAP2K2 (phosphorylation)
* MAP2K1/MAP2K2 -> MAPK3/MAPK1 (phosphorylation)
* MAPK3/MAPK1 => IGF1; JUNB; SOCS1/SOCS2/SOCS3; IGFALS; FOS; IGFBP3
* IRS1/IRS2/IRS4 -> PIK3R3 group (PIK3R3, PIK3R2, PIK3R1, PIK3CB, PIK3CA, PIK3CD)
* PIK3R3 group -> AKT3/AKT2/AKT1
* AKT3/AKT2/AKT1 -| GSK3B
* AKT3/AKT2/AKT1 -> MTOR (indirect effect)
* MTOR => IGF1; JUNB; SOCS1/SOCS2/SOCS3; IGFALS; FOS; IGFBP3
* GSK3B =| IGF1; JUNB; SOCS1/SOCS2/SOCS3; IGFALS; FOS; IGFBP3
* STAT1 group => IGF1; JUNB; SOCS1/SOCS2/SOCS3; IGFALS; FOS; IGFBP3
* PTK2 -> BCAR1; CRK/CRKL
* CRK/CRKL -> MAP3K1
* MAP3K1 -> MAP2K3 group (MAP2K3, MAP2K4, MAP2K6, 135272563 [MAP2K4]) (phosphorylation)
* MAP2K3 group -> MAPK10/MAPK8/MAPK9; MAPK11 group (MAPK11, MAPK12, MAPK13, MAPK14) (phosphorylation)
* BCAR1 -> MAP3K1

Genes
* PIK3CB (105716473): phosphatidylinositol 4,5-bisphosphate 3-kinase catalytic subunit beta isoform isoform X1 [K00922; EC 2.7.1.153]
* PIK3CA (105730820): phosphatidylinositol 4,5-bisphosphate 3-kinase catalytic subunit alpha isoform isoform X1 [K00922; EC 2.7.1.153]
* PIK3CD (105731758): phosphatidylinositol 4,5-bisphosphate 3-kinase catalytic subunit delta isoform isoform X1 [K00922; EC 2.7.1.153]
* PLCG1 (105719128): 1-phosphatidylinositol 4,5-bisphosphate phosphodiesterase gamma-1 [K01116; EC 3.1.4.11]
* PIK3R3 (105705018): phosphatidylinositol 3-kinase regulatory subunit gamma isoform X1 [K02649]
* PIK3R2 (105711016): phosphatidylinositol 3-kinase regulatory subunit beta isoform X1 [K02649]
* PIK3R1 (105723946): phosphatidylinositol 3-kinase regulatory subunit alpha isoform X1 [K02649]
* PRKCA (105718208): protein kinase C alpha type isoform X3 [K02677; EC 2.7.11.13]
* HRAS (105719851): (RefSeq) GTPase HRas [K02833]
* GSK3B (105725013): glycogen synthase kinase 3 beta [K03083; EC 2.7.11.26]
* SOS1 (105716110): son of sevenless [K03099]
* SOS2 (105719931): son of sevenless [K03099]
* SSTR1 (105728725): somatostatin receptor 1 [K04217]
* SSTR2 (105718168): somatostatin receptor 2 [K04218]
* SSTR3 (105733748): somatostatin receptor 3 [K04219]
* SSTR5 (105728391): somatostatin receptor 5 [K04221]
* GHSR (105727045): growth hormone secretagogue receptor [K04284]
* PRKACB (105710314): cAMP-dependent protein kinase catalytic subunit beta isoform X1 [K04345; EC 2.7.11.11]
* PRKACG (105718555): LOW QUALITY PROTEIN: cAMP-dependent protein kinase catalytic subunit gamma [K04345; EC 2.7.11.11]
* 105718960: protein kinase A [K04345; EC 2.7.11.11]
* PRKACA (105720944): cAMP-dependent protein kinase catalytic subunit alpha isoform X1 [K04345; EC 2.7.11.11]
* 105731947: protein kinase A [K04345; EC 2.7.11.11]
* GRB2 (105718128): (RefSeq) growth factor receptor-bound protein 2 [K04364]
* RAF1 (105730825): RAF proto-oncogene serine/threonine-protein kinase [K04366; EC 2.7.11.1]
* MAP2K1 (105718717): mitogen-activated protein kinase kinase 1 [K04368; EC 2.7.12.2]
* MAP2K2 (105706136): mitogen-activated protein kinase kinase 2 [K04369; EC 2.7.12.2]
* MAPK3 (105725499): mitogen-activated protein kinase 1/3 [K04371; EC 2.7.11.24]
* MAPK1 (105726903): mitogen-activated protein kinase 1/3 [K04371; EC 2.7.11.24]
* ATF4 (105721811): cyclic AMP-dependent transcription factor ATF-4 [K04374]
* FOS (105707245): (RefSeq) protein c-Fos [K04379]
* MAP3K1 (105720652): mitogen-activated protein kinase kinase kinase 1 [K04416; EC 2.7.11.25]
* MAP2K4 (105717705): mitogen-activated protein kinase kinase 4 [K04430; EC 2.7.12.2]
* 135272563: mitogen-activated protein kinase kinase 4 [K04430; EC 2.7.12.2]
* MAP2K3 (105723626): dual specificity mitogen-activated protein kinase kinase 3 isoform X1 [K04432; EC 2.7.12.2]
* MAP2K6 (105718182): dual specificity mitogen-activated protein kinase kinase 6 isoform X1 [K04433; EC 2.7.12.2]
* CRK (105714391): C-crk adapter molecule crk [K04438]
* CRKL (105726923): C-crk adapter molecule crk [K04438]
* MAPK10 (105707006): mitogen-activated protein kinase 10 isoform X1 [K04440; EC 2.7.11.24]
* MAPK8 (105709180): mitogen-activated protein kinase 8 isoform X1 [K04440; EC 2.7.11.24]
* MAPK9 (105716715): mitogen-activated protein kinase 9 isoform X1 [K04440; EC 2.7.11.24]
* MAPK11 (105704856): mitogen-activated protein kinase 11 [K04441; EC 2.7.11.24]
* MAPK12 (105704869): mitogen-activated protein kinase 12 [K04441; EC 2.7.11.24]
* MAPK13 (105723486): mitogen-activated protein kinase 13 isoform X1 [K04441; EC 2.7.11.24]
* MAPK14 (105723513): mitogen-activated protein kinase 14 isoform X1 [K04441; EC 2.7.11.24]
* JAK2 (105718739): Janus kinase 2 [K04447; EC 2.7.10.2]
* ATF2 (105730599): cyclic AMP-dependent transcription factor ATF-2 [K04450]
* AKT3 (105711102): RAC serine/threonine-protein kinase [K04456; EC 2.7.11.1]
* AKT2 (105723415): RAC serine/threonine-protein kinase [K04456; EC 2.7.11.1]
* AKT1 (105730139): RAC serine/threonine-protein kinase [K04456; EC 2.7.11.1]
* CREBBP (105709784): E1A/CREB-binding protein [K04498; EC 2.3.1.48]
* EP300 (105721760): E1A/CREB-binding protein [K04498; EC 2.3.1.48]
* GHRHR (105732864): growth hormone releasing hormone receptor [K04584]
* GNAI1 (105726943): guanine nucleotide-binding protein G(i) subunit alpha [K04630]
* GNAI2 (105727720): guanine nucleotide-binding protein G(i) subunit alpha [K04630]
* GNAI3 (105727858): guanine nucleotide-binding protein G(i) subunit alpha [K04630]
* 105727565: guanine nucleotide-binding protein G(s) subunit alpha [K04632]
* 105727567: guanine nucleotide-binding protein G(s) subunit alpha [K04632]
* 105725245: guanine nucleotide-binding protein G(q) subunit alpha [K04634]
* GNA11 (105706181): guanine nucleotide-binding protein subunit alpha-11 [K04635]
* STAT3 (105711264): signal transducer and activator of transcription 3 [K04692]
* SOCS1 (105717856): suppressor of cytokine signaling 1 [K04694]
* SOCS2 (105728770): suppressor of cytokine signaling 2 [K04695]
* SOCS3 (105718065): suppressor of cytokine signaling 3 [K04696]
* CACNA1C (105733730): voltage-dependent calcium channel L type alpha-1C [K04850]
* CACNA1D (105722924): voltage-dependent calcium channel L type alpha-1D [K04851]
* CACNA1F (105730410): voltage-dependent calcium channel L type alpha-1F [K04853]
* CACNA1S (105721932): voltage-dependent calcium channel L type alpha-1S [K04857]
* ITPR1 (105730754): inositol 1,4,5-trisphosphate receptor type 1 [K04958]
* ITPR2 (105720568): inositol 1,4,5-trisphosphate receptor type 2 isoform X1 [K04959]
* ITPR3 (105723551): inositol 1,4,5-trisphosphate receptor type 3 [K04960]
* GHR (105704541): growth hormone receptor [K05080]
* SST (105729903): somatostatin [K05237]
* GHRL (105730552): ghrelin [K05254]
* GHRH (105719029): growth hormone-releasing hormone [K05260]
* 110568898: somatotropin-like [K05438]
* 135271675: somatotropin-like [K05438]
* 135271676: somatotropin-like [K05438]
* 135271677: somatotropin-like [K05438]
* 135271678: somatotropin-like [K05438]
* 135271707: somatotropin-like isoform X1 [K05438]
* 135271710: somatotropin-like isoform X1 [K05438]
* IGF1 (105728706): insulin-like growth factor I isoform X1 [K05459]
* PTK2 (105723282): focal adhesion kinase 1 [K05725; EC 2.7.10.2]
* BCAR1 (105706748): breast cancer anti-estrogen resistance 1 [K05726]
* PLCB1 (105719088): 1-phosphatidylinositol 4,5-bisphosphate phosphodiesterase beta-1 isoform X1 [K05858; EC 3.1.4.11]
* PLCB4 (105719371): 1-phosphatidylinositol 4,5-bisphosphate phosphodiesterase beta-4 isoform X1 [K05858; EC 3.1.4.11]
* PLCB2 (105724146): 1-phosphatidylinositol 4,5-bisphosphate phosphodiesterase beta-2 isoform X1 [K05858; EC 3.1.4.11]
* PLCB3 (105724477): 1-phosphatidylinositol 4,5-bisphosphate phosphodiesterase beta-3 isoform X1 [K05858; EC 3.1.4.11]
* PLCG2 (105726497): 1-phosphatidylinositol 4,5-bisphosphate phosphodiesterase gamma-2 [K05859; EC 3.1.4.11]
* CREB1 (105712804): cyclic AMP-responsive element-binding protein 1 [K05870]
* SHC1 (105733700): SHC-transforming protein 1 [K06279]
* IRS2 (105709100): insulin receptor substrate 2 [K07187]
* MTOR (105731780): (RefSeq) serine/threonine-protein kinase mTOR [K07203; EC 2.7.11.1]
* KRAS (105720562): (RefSeq) GTPase KRas isoform X1 [K07827]
* NRAS (105727008): (RefSeq) GTPase NRas isoform X1 [K07828]
* 105730743: GTPase HRas-like [K07828]
* ADCY1 (105721461): adenylate cyclase type 1 [K08041; EC 4.6.1.1]
* ADCY2 (105732981): adenylate cyclase type 2 [K08042; EC 4.6.1.1]
* ADCY3 (105717935): adenylate cyclase type 3 isoform X1 [K08043; EC 4.6.1.1]
* ADCY4 (105727843): adenylate cyclase type 4 isoform X1 [K08044; EC 4.6.1.1]
* ADCY5 (105733651): adenylate cyclase type 5 isoform X2 [K08045; EC 4.6.1.1]
* ADCY6 (105709451): adenylate cyclase type 6 isoform X3 [K08046; EC 4.6.1.1]
* ADCY7 (105730804): adenylate cyclase type 7 [K08047; EC 4.6.1.1]
* ADCY8 (105723783): adenylate cyclase type 8 isoform X1 [K08048; EC 4.6.1.1]
* ADCY9 (105709814): adenylate cyclase type 9 isoform X1 [K08049; EC 4.6.1.1]
* JUNB (105706060): transcription factor jun-B [K09028]
* CREB5 (105713960): cyclic AMP-responsive element-binding protein 5 [K09047]
* CREB3L3 (105705836): cyclic AMP-responsive element-binding protein 3 [K09048]
* CREB3L1 (105717325): cyclic AMP-responsive element-binding protein 3 [K09048]
* CREB3 (105724596): cyclic AMP-responsive element-binding protein 3 [K09048]
* CREB3L2 (105726304): cyclic AMP-responsive element-binding protein 3 [K09048]
* CREB3L4 (105733619): cyclic AMP-responsive element-binding protein 3 [K09048]
* ATF6B (105706381): cyclic AMP-dependent transcription factor ATF-6 beta [K09049]
* POU1F1 (105718830): POU domain transcription factor, class 1 [K09363]
* IGFBP3 (105721491): (RefSeq) insulin-like growth factor-binding protein 3 isoform X1 [K10138]
* STAT1 (105710132): signal transducer and activator of transcription 1 [K11220]
* 105711173: signal transducer and activator of transcription 5A [K11223]
* 105711172: signal transducer and activator of transcription 5B [K11224]
* IRS1 (105712891): insulin receptor substrate 1 [K16172]
* IGFALS (105709791): insulin-like growth factor-binding protein complex acid labile subunit [K17256]
* IRS4 (105716928): insulin receptor substrate 4 [K17446]
* SHC2 (105706187): SHC-transforming protein 2 [K17447]
* SHC3 (105724608): SHC-transforming protein 3 [K17448]
* SHC4 (105710105): SHC-transforming protein 4 [K17449]
* PRKCB (105725611): protein kinase C beta type isoform X1 [K19662; EC 2.7.11.13]
* PRKCG (105732524): protein kinase C gamma type isoform X1 [K19663; EC 2.7.11.13]
* MRAP2 (105728441): melanocortin-2 receptor accessory protein 2 [K25968]
